Organism: Manihot esculenta
Source: MapMan bin assignment (MapMan store resource 540)

Genes assigned to this bin (4):
manes.14g012400, manes.06g173200, manes.14g012500, manes.06g173300

MapMan bin: Nutrient uptake > transition metal homeostasis > uptake systems > chelation-based strategy > iron-mobilizing coumarin biosynthesis > scopoletin 8-hydroxylase (S8H)
Identifier: 25.4.1.2.2.3
Parent bin: Nutrient uptake > transition metal homeostasis > uptake systems > chelation-based strategy > iron-mobilizing coumarin biosynthesis
